A KEGG organism pathway
Organism: Deinococcus ficus (Prokaryotes > Bacteria > Deinococcota > Deinococcus)
Genes are placed on KEGG's reference pathway by orthology. The organism may not use every step.

## Reactions
- 2-Chloromaleylacetate => 2-Maleylacetate. 2-Chloromaleylacetate + NADH <=> 2-Maleylacetate + NAD+ + Cl- (R05355, EC 1.3.1.32). Catalysed by maleylacetate reductase: DFI_13885.
- 2,5-Dichloro-4-oxohex-2-enedioate => 2-Chloro-3-oxoadipate. 2,5-Dichloro-4-oxohex-2-enedioate + 2 NADH + 2 H+ <=> 2-Chloro-3-oxoadipate + Hydrochloric acid + 2 NAD+ (R06848, EC 1.3.1.32). Catalysed by maleylacetate reductase: DFI_13885.
- 4-Chlorocatechol => 5-Chloro-2-hydroxymuconic semialdehyde. 4-Chlorocatechol + Oxygen <=> 5-Chloro-2-hydroxymuconic semialdehyde (R05406, EC 1.13.11.2). Catalysed by catechol 2,3-dioxygenase: DFI_03855, DFI_16005.
- 2,3,5-Trichloromaleylacetate => 2,4-Dichloro-3-oxoadipate. 2,3,5-Trichloromaleylacetate + 2 NADH + 2 H+ <=> 2,4-Dichloro-3-oxoadipate + 2 NAD+ + Hydrochloric acid (R09137, EC 1.3.1.32). Catalysed by maleylacetate reductase: DFI_13885.
- 2,3,5-Trichloromaleylacetate => 2,4-Dichloro-3-oxoadipate. 2,3,5-Trichloromaleylacetate + 2 NADPH + 2 H+ <=> 2,4-Dichloro-3-oxoadipate + 2 NADP+ + Hydrochloric acid (R09138, EC 1.3.1.32). Catalysed by maleylacetate reductase: DFI_13885.

Name of this pathway: Chlorocyclohexane and chlorobenzene degradation - Deinococcus ficus
KEGG pathway dfc00361
Class: Metabolism > Xenobiotics biodegradation and metabolism
